Pentose phosphate pathway in Acidianus hospitalis W1

Genome GCF_000213215.1 (Crenarchaeota); 1 of 8 orthologous groups present.

- RpiA, Ribose 5-phosphate isomerase A (COG0120; EC 5.3.1.6): AHOS_RS04050 (WP_013775591.1, 227 aa)
  aldehydo-D-ribose 5-phosphate = D-ribulose 5-phosphate
Not found in this genome: Zwf (COG0364), Pgl (COG0363), Gnd (COG0362), Rpe (COG0036), RpiB (COG0698), TktA (COG0021), TalB (COG0176)
